Organism: Xanthomonas hortorum pv. vitians. Proteins placed by automatic annotation (unreviewed entries).

Sub-pathway: D-alanine from L-alanine
Step 1 of 1: alanine racemase (EC 5.1.1.1). Genes: dadX (CFBP498_13750, A0A6V7CL28)
  L-alanine = D-alanine [RHEA:20249]

Pathway: D-alanine biosynthesis (amino-acid biosynthesis) in Xanthomonas hortorum pv. vitians.
